MapMan bin: Secondary metabolism > phenolics > flavonoid biosynthesis > flavonols
Species: Pisum sativum
Database: MapMan bin assignment (PLAZA 5.0)
Identifier: 9.2.2.6
Parent bin: Secondary metabolism > phenolics > flavonoid biosynthesis
Child terms with annotated genes: Secondary metabolism > phenolics > flavonoid biosynthesis > flavonols > flavonol synthase (2)

Secondary metabolism > phenolics > flavonoid biosynthesis > flavonols > flavonol synthase (2):
Psat0s1078g0040, Psat2g079520
